Organism: Malus domestica
Source: MapMan bin assignment (PLAZA 5.0)

Genes assigned to this bin (2):
- MD08G1136500
- MD17G1172500

MapMan bin: Protein translocation > mitochondrion > inner mitochondrion membrane TIM translocation system > component Tim23
Identifier: 23.2.3.5
Parent bin: Protein translocation > mitochondrion > inner mitochondrion membrane TIM translocation system
